RNA biosynthesis > RNA polymerase II-dependent transcription > transcription co-activation > MEDIATOR complex > head module > component MED8
Oryza sativa ssp. japonica, MapMan bin assignment (PLAZA 5.0)

Identifier: 15.3.4.4.1.2
Parent bin: RNA biosynthesis > RNA polymerase II-dependent transcription > transcription co-activation > MEDIATOR complex > head module

Genes assigned to this bin (1):
- LOC4333145 (mediator of RNA polymerase II transcription subunit 8)
